Gut microbiome atlas model msp_0346: Pentose and glucuronate interconversions
Organism: Lachnoclostridium sp. SNUG30386 / [Clostridium] sp. CAG:43 (metagenomic species pangenome msp_0346)
11 reactions.
The model file names no subsystems; reactions are grouped by the subsystem or pathway that their identifiers have in BiGG, VMH, KEGG or MetaCyc, so a group may be only a fragment of its pathway.

reaction | equation | compartment | EC | gene rule | PMID
rxn00213: UTP:alpha-D-glucose-1-phosphate uridylyltransferase | UTP + Glucose-1-phosphate <=> PPi + UDP-glucose | cytosol | 2.7.7.9 | - | -
rxn00211: UDPglucose:NAD+ oxidoreductase | H2O + 2 NAD + UDP-glucose => 2 NADH + 3 H+ + UDPglucuronate | cytosol | 1.1.1.22 | - | -
rxn01042: D-xylose:NADP+ 1-oxidoreductase | NADP + Xylose <=> NADPH + H+ + D-Xylonolactone | cytosol | 1.1.1.179 | - | -
rxn01114: ATP:D-ribulose 5-phosphotransferase | ATP + D-Ribulose => ADP + D-Ribulose5-phosphate | cytosol | 2.7.1.16, 2.7.1.47 | - | -
rxn01199: ATP:D-xylulose 5-phosphotransferase | ATP + D-Lyxulose => ADP + D-Xylulose5-phosphate | cytosol | 2.7.1.17 | - | -
rxn04082: L-ribulose-5-phosphate 4-epimerase | L-ribulose-5-phosphate <=> D-Xylulose5-phosphate | cytosol | 5.1.3.4 | - | -
rxn01292: L-Arabinose ketol-isomerase | L-Arabinose <=> L-Ribulose | cytosol | 5.3.1.4 | - | -
rxn01763: ATP:L-ribulose 5-phosphotransferase | ATP + L-Ribulose => ADP + L-ribulose-5-phosphate | cytosol | 2.7.1.16 | - | -
rxn01857: D-Altronate:NAD+ 3-oxidoreductase | NAD + D-Altronate <=> NADH + H+ + D-Tagaturonate | cytosol | 1.1.1.58 | - | -
rxn03043: 5-Dehydro-4-deoxy-D-glucuronate ketol-isomerase | 5-Dehydro-4-deoxy-D-glucuronate <=> 2,5-Diketo-3-deoxy-D-gluconate | cytosol | 5.3.1.17 | - | -
rxn01124: 2-Dehydro-3-deoxy-D-gluconate:NAD+ 5-oxidoreductase | NADH + H+ + 2,5-Diketo-3-deoxy-D-gluconate => NAD + 2-keto-3-deoxygluconate | cytosol | 1.1.1.125, 1.1.1.127 | - | -